Pathway: Autophagy - other - Dalotia coriaria (greenhouse rove beetle)
KEGG pathway dcor04136
Organism: Dalotia coriaria (greenhouse rove beetle) (Eukaryotes > Animals > Insects > Coleoptera)
Derived from the reference map by orthology, which does not show that the pathway is active here.
Only part of this genome's gene assignments is listed here.
Class: Cellular Processes > Transport and catabolism

Autophagy is a degradative pathway for the removal of cytoplasmic materials in eukaryotic cells, and is characterized by the formation of a double-membrane structure called the autophagosome, either in a housekeeping capacity or during stress and senescence. The process of autophagy could be divided into several stages: induction, vesicle nucleation, elongation and closure, and fusion and digestion. Most essential autophagic machineries are conserved throughout eukaryotes (see map04140 for animals and map04138 for fungi). This map is for other eukaryotes including plants and protists, where autophagy related genes (ATGs) play similar roles in the life cycle. However, autophagy has been relatively less studied in lower eukaryotes.

## Interactions and regulation (reference wiring, genes placed by orthology)
* Tor inhibits Atg101 by phosphorylation.
* Tor activates Tap42.
* Tap42 activates mts.
* mts inhibits Atg101 by dephosphorylation.
* Pi3K59F activates 1-Phosphatidyl-D-myo-inositol by phosphorylation.
* Atg5 indirectly activates 135803474 [GABARAP].
* Atg5 activates Atg3.
* Atg3 activates 135803474 [GABARAP].

## Genes
* Pi3K59F (135800370): phosphatidylinositol 3-kinase [K00914; EC 2.7.1.137]
* mts (135799132): (RefSeq) serine\/threonine-protein phosphatase 2A catalytic subunit alpha isoform [K04382; EC 3.1.3.16]
* Tor (135795905): serine/threonine-protein kinase mTOR [K07203; EC 2.7.11.1]
* Atg5 (135803437): autophagy-related protein 5 [K08339]
* 135803474: GABA(A) receptor-associated protein [K08341]
* Atg3 (135795659): ubiquitin-like-conjugating enzyme ATG3 [K08343]
* Tap42 (135796555): immunoglobulin-binding protein 1 [K17606]
* 135793366: autophagy-related protein 18 [K17908]
* Atg101 (135803689): autophagy-related protein 101 [K19730]
